Organism: Arabidopsis lyrata

Inferred computationally, by protein orthology, from the curated rice pathway; names of forms and residue numbers follow that pathway's proteins.

Steps, following the curated links (steps without a link are placed after those that make their inputs):

Step 1. Conversion of L-Phe into phenylpyruvate utilizing 2-oxo-glutarate
Reaction: L-Phe + 2OG => L-Glu + phenylpyruvate
Compartment: cytosol
Where:
  L-Phe = L-phenylalanine zwitterion
  2OG = 2-oxoglutarate(2-)
  L-Glu = L-glutamate(1-)
  phenylpyruvate = keto-phenylpyruvic acid

Step 2. Conversion of cytosolic phenylpyruvate into phenylacetaldehyde
Reaction: phenylpyruvate => CO2 + Phenylacetaldehyde
Compartment: cytosol
Catalysed by: Homologues of PDC2, phenylpyruvate decarboxylase activity (EC 4.1.1.43)
Where:
  Homologues of PDC2 = any of PDC2, fgenesh2_kg.6__79__AT5G01320.1, LOC9303277, PDC3
Follows, from another pathway: aromatic amino acid transferase
Leads to: step 3

Step 3. Conversion of cytosolic phenylacetaldehyde into phenylethanol
Reaction: Phenylacetaldehyde + NADH => NAD+ + 2-phenylethanol
Compartment: cytosol
Catalysed by: ADH, alcohol dehydrogenase (NAD+) activity (EC 1.1.1.1)
Where:
  ADH = any of LOC9323734, LOC9299700

Members (6): LOC9299700, LOC9303277, LOC9323734, PDC2, PDC3, fgenesh2_kg.6__79__AT5G01320.1

Pathway: Phenylalanine degradation III
Plant Reactome R-ALY-1119267; GO: L-phenylalanine catabolic process (GO:0006559)

Parent pathway: Amino acid catabolism